Pathway: C5-Branched dibasic acid metabolism - Thermotomaculum hydrothermale
KEGG pathway thyd00660
Organism: Thermotomaculum hydrothermale (Prokaryotes > Bacteria > Acidobacteriota > Thermotomaculum)
Genes are placed on KEGG's reference pathway by orthology. The organism may not use every step.
Class: Metabolism > Carbohydrate metabolism

## Reactions
  (R)-2-Methylmalate <=> 2-Methylmaleate. (R)-2-Methylmalate <=> 2-Methylmaleate + H2O (R03896, EC 4.2.1.35). Catalysed by 3-isopropylmalate/(R)-2-methylmalate dehydratase large subunit: TTHT_0508, TTHT_2079; 3-isopropylmalate/(R)-2-methylmalate dehydratase small subunit: TTHT_0509, TTHT_2080.
  2-Methylmaleate <=> D-erythro-3-Methylmalate. 2-Methylmaleate + H2O <=> D-erythro-3-Methylmalate (R03898, EC 4.2.1.35). Catalysed by 3-isopropylmalate/(R)-2-methylmalate dehydratase large subunit: TTHT_0508, TTHT_2079; 3-isopropylmalate/(R)-2-methylmalate dehydratase small subunit: TTHT_0509, TTHT_2080.
  Itaconate <=> Itaconyl-CoA. ATP + Itaconate + CoA <=> ADP + Orthophosphate + Itaconyl-CoA (R02404, EC 6.2.1.5). Catalysed by succinyl-CoA synthetase alpha subunit: sucD (TTHT_0249); succinyl-CoA synthetase beta subunit: sucC (TTHT_0248).
